One subsystem of Path2Models BMID000000141011, a genome-scale metabolic model of Nasonia vitripennis: 4 reactions and 6 genes.
The model assigns no subsystems; reactions are grouped by the KEGG pathway of their KEGG reaction, so a group may be only a fragment of its pathway. Arrows are two-way because the pipeline did not curate directions.

1. D-Galactosyl-N-acetyl-D-galactosaminyl-(N-acetylneuraminyl)-D- galactosyl-D-glucosylceramide galactohydrolase, EC 3.2.1.23
   beta-D-galactosyl-(1->3)-beta-D-N-acetyl-galactosaminyl-(1->4)-[alpha-N-acetylneuraminyl-(2->3)]-beta-D-galactosyl-(1->4)-beta-D-glucosyl-(1<->1')-ceramide + H2O <-> D-galactopyranose + beta-D-GalNAc-(1->4)-[alpha-Neu5Ac-(2->3)]-beta-D-Gal-(1->4)-beta-D-Glc-(1<->1')-Cer  (intracellular)
   Genes: LOC100119157 or LOC100119373

2. N-Acetyl-D-galactosaminyl-(N-acetylneuraminyl)-D-galactosyl-D- glucosylceramide N-acetylhexosaminohydrolase, EC 3.2.1.52
   H2O + beta-D-GalNAc-(1->4)-[alpha-Neu5Ac-(2->3)]-beta-D-Gal-(1->4)-beta-D-Glc-(1<->1')-Cer <-> N-acetyl-D-galactosamine + alpha-N-acetylneuraminyl-(2->3)-alpha-D-galactosyl-(1->4)-beta-D-glucosyl-(1<->1)-ceramide  (intracellular)
   Genes: LOC100115732 or Hexo1 or LOC100119475 or fdl

3. (N-Acetylneuraminyl)-galactosylglucosylceramide N-acetylgalactosaminyltransferase, EC 2.4.1.165, 2.4.1.92
   H(+) + UDP + beta-D-GalNAc-(1->4)-[alpha-Neu5Ac-(2->3)]-beta-D-Gal-(1->4)-beta-D-Glc-(1<->1')-Cer <-> UDP-N-acetyl-alpha-D-galactosamine + alpha-N-acetylneuraminyl-(2->3)-alpha-D-galactosyl-(1->4)-beta-D-glucosyl-(1<->1)-ceramide  (intracellular)
   Genes: LOC100115732 or Hexo1 or LOC100119475 or fdl

4. UDPgalactose:N-acetyl-D-galactosaminyl-(N-acetylneuraminyl)-D-galactosyl-D-glucosyl-N-acylsphingosine beta-1,3-D-galactosyltransferase, EC 2.4.1.62
   H(+) + beta-D-galactosyl-(1->3)-beta-D-N-acetyl-galactosaminyl-(1->4)-[alpha-N-acetylneuraminyl-(2->3)]-beta-D-galactosyl-(1->4)-beta-D-glucosyl-(1<->1')-ceramide + UDP <-> UDP-alpha-D-galactose + beta-D-GalNAc-(1->4)-[alpha-Neu5Ac-(2->3)]-beta-D-Gal-(1->4)-beta-D-Glc-(1<->1')-Cer  (intracellular)
   Genes: LOC100119157 or LOC100119373

Genes: LOC100119157, LOC100119373, LOC100115732, Hexo1, LOC100119475, fdl

Subsystem: Glycosphingolipid biosynthesis - ganglio series